DTMP biosynthesis via salvage pathway in Laticauda laticaudata

Class: Pyrimidine metabolism. Proteins placed by automatic annotation (unreviewed entries).

Sub-pathway: dTMP from thymine
Step 1 of 2: thymidine phosphorylase (EC 2.4.2.4); pyrimidine-nucleoside phosphorylase (EC 2.4.2.2). Genes: TYMP (A0A8C5RU07)
  thymidine + phosphate = 2-deoxy-alpha-D-ribose 1-phosphate + thymine [RHEA:16037]
